Organism: Brassica oleracea
Source: MapMan bin assignment (PLAZA 5.0)

Genes assigned to this bin (2):
- BolC8t49130H
- BolC8t52327H

MapMan bin: Protein modification > lipidation > glycophosphatidylinositol (GPI) anchor addition > GPI pre-assembly > mannosyltransferase-II (PIG-V)
Identifier: 18.3.4.1.4
Parent bin: Protein modification > lipidation > glycophosphatidylinositol (GPI) anchor addition > GPI pre-assembly
